A KEGG organism pathway
Organism: Suttonella sp. R2A3 (Prokaryotes > Bacteria > other Gammaproteobacteria > Suttonella)
Derived from the reference map by orthology, which does not show that the pathway is active here.

## Reactions
- L-Glutamate => L-Glutamyl 5-phosphate. ATP + L-Glutamate <=> ADP + L-Glutamyl 5-phosphate (R00239, EC 2.7.2.11). Catalysed by glutamate 5-kinase: proB (L0B52_08420).
- L-Glutamyl 5-phosphate => L-Glutamate 5-semialdehyde. L-Glutamate 5-semialdehyde + Orthophosphate + NADP+ <=> L-Glutamyl 5-phosphate + NADPH + H+ (R03313, EC 1.2.1.41). Catalysed by glutamate-5-semialdehyde dehydrogenase: L0B52_05860.

The pathway described above: Carbapenem biosynthesis - Suttonella sp. R2A3
KEGG pathway sutr00332
Class: Metabolism > Biosynthesis of other secondary metabolites

Carbapenems are broad-spectrum beta-lactam antibiotics, which are often considered as the antibiotics of last resort. A naturally occurring carbapenem, thienamycin, was first discovered in Streptomyces cattleya. This diagram shows how a simple carbapenem, carbapenem-3-carboxylate, is synthesized from malonyl-CoA and pyrroline-5-carboxylate. For structurally complex carbapenems, such as thienamycin, olivanic acid, epi-thienamycin and carbapenems of the OA-6129 group, uncertainty remains about the mechanism and timing for the inversion of the C-5 carbapenam bridgehead, the desaturation of the C-2/C-3 bond and the attachment of the C-2 and C-6 side chains.
